Purine nucleoside salvage in Ilyobacter polytropus DSM 2926

Class: Purine metabolism. Proteins placed by automatic annotation (unreviewed entries).

Other members. Genes: Ilyop_0430 (E3HB67)
